Organism: Rattus norvegicus (translated from human by orthology)
Evidence: text mining, prediction, high-throughput screens or automatic expansion of pathway diagrams; not curated as such by hand

Text-mined or predicted regulation:
- Cdx2 induces transcription of [this gene product] [GEREDB; PMID 19781065]
- Transcription factors without a cited paper, each regulates transcription of [this gene product]: A0A8I5ZMQ8, Runx1 [PAZAR, DoRothEA confidence D]

Target: Ms4a12
Identifier: F1LVJ1